RNA biosynthesis > DNA-dependent RNA polymerase complexes > RNA polymerase V complex > subunit NRPE7
Lotus japonicus, MapMan bin assignment (MapMan store resource 543)

Identifier: 15.1.5.6
Parent bin: RNA biosynthesis > DNA-dependent RNA polymerase complexes > RNA polymerase V complex

Genes assigned to this bin (1):
- lotjagi5g1v0185800
